FMN biosynthesis in Streptomyces hoynatensis

Class: Cofactor biosynthesis. Proteins placed by automatic annotation (unreviewed entries).

Sub-pathway: FMN from riboflavin (ATP route)
Step 1 of 1: riboflavin kinase (EC 2.7.1.26); FAD synthase (EC 2.7.7.2). Genes: D7294_23145 (A0A3A9YRU7)
  riboflavin + ATP = FMN + ADP + H(+) [RHEA:14357]
  FMN + ATP + H(+) = FAD + diphosphate [RHEA:17237]
